Organism: Jaculus jaculus. Proteins placed by automatic annotation (unreviewed entries).

Sub-pathway: L-kynurenine from L-tryptophan
Step 1 of 2: tryptophan 2,3-dioxygenase (EC 1.13.11.11). Genes: Tdo2 (A0A8C5KUP4)
  L-tryptophan + O2 = N-formyl-L-kynurenine [RHEA:24536]

Pathway: L-tryptophan degradation via kynurenine pathway (amino-acid degradation) in Jaculus jaculus.
